Protein biosynthesis > organelle machinery > mitochondrial ribosome > small ribosomal subunit proteome > component mtRPS2
Trifolium pratense, MapMan bin assignment (PLAZA 5.0)

Identifier: 17.7.1.2.1
Parent bin: Protein biosynthesis > organelle machinery > mitochondrial ribosome > small ribosomal subunit proteome

Genes assigned to this bin (1):
- TPR.G38482
